# Secondary metabolism > terpenoids > carotenoid biosynthesis > carotenes > zeta-carotene isomerase (Z-ISO)

Organism: Actinidia chinensis
Source: MapMan bin assignment (PLAZA 5.0)

Genes assigned to this bin (1):
- Actinidia28936

Identifier: 9.1.6.1.3
Parent bin: Secondary metabolism > terpenoids > carotenoid biosynthesis > carotenes
